# Aminoacyl-tRNA biosynthesis - Candidatus Campbellbacteria bacterium GW2011_OD1_34_28
KEGG pathway cgw00970
Organism: Candidatus Campbellbacteria bacterium GW2011_OD1_34_28 (Prokaryotes > Bacteria > Bacteria incertae sedis > Bacteria candidate phyla)
Projected from a reference pathway through KEGG orthologs, so not all of it need apply to this organism.
Only part of this genome's gene assignments is listed here.
Class: Genetic Information Processing > Translation

Reactions:
  L-Tyrosine => L-Tyrosyl-tRNA(Tyr). ATP + L-Tyrosine + tRNA(Tyr) <=> AMP + Diphosphate + L-Tyrosyl-tRNA(Tyr) (R02918, EC 6.1.1.1). Catalysed by tyrosyl-tRNA synthetase: tyrS (UR58_C0001G0571).
  L-Asparaginyl-tRNA(Asn) => L-Aspartyl-tRNA(Asn). L-Asparaginyl-tRNA(Asn) + L-Glutamate + Orthophosphate + ADP <=> L-Aspartyl-tRNA(Asn) + L-Glutamine + ATP + H2O (R04212, EC 6.3.5.6). Catalysed by aspartyl-tRNA(Asn)/glutamyl-tRNA(Gln) amidotransferase subunit B: gatB (UR58_C0001G0359).
  L-Cysteine => L-Cysteinyl-tRNA(Cys). ATP + L-Cysteine + tRNA(Cys) <=> AMP + Diphosphate + L-Cysteinyl-tRNA(Cys) (R03650, EC 6.1.1.16). Catalysed by cysteinyl-tRNA synthetase: cysS (UR58_C0001G0531).
  Glutaminyl-tRNA => L-Glutamyl-tRNA(Gln). Glutaminyl-tRNA + L-Glutamate + Orthophosphate + ADP <=> L-Glutamyl-tRNA(Gln) + L-Glutamine + ATP + H2O (R03905, EC 6.3.5.7). Catalysed by aspartyl-tRNA(Asn)/glutamyl-tRNA(Gln) amidotransferase subunit B: gatB.
  Glycine => Glycyl-tRNA(Gly). ATP + Glycine + tRNA(Gly) <=> AMP + Diphosphate + Glycyl-tRNA(Gly) (R03654, EC 6.1.1.14). Catalysed by glycyl-tRNA synthetase: UR58_C0001G0313.
  L-Histidine => L-Histidyl-tRNA(His). ATP + L-Histidine + tRNA(His) <=> AMP + Diphosphate + L-Histidyl-tRNA(His) (R03655, EC 6.1.1.21). Catalysed by histidyl-tRNA synthetase: hisS (UR58_C0001G0679).
  L-Isoleucine => L-Isoleucyl-tRNA(Ile). ATP + L-Isoleucine + tRNA(Ile) <=> AMP + Diphosphate + L-Isoleucyl-tRNA(Ile) (R03656, EC 6.1.1.5). Catalysed by isoleucyl-tRNA synthetase: UR58_C0001G0310.
  L-Leucine => L-Leucyl-tRNA. ATP + L-Leucine + tRNA(Leu) <=> AMP + Diphosphate + L-Leucyl-tRNA (R03657, EC 6.1.1.4). Catalysed by leucyl-tRNA synthetase: leuS (UR58_C0001G0605).
  L-Lysine => L-Lysyl-tRNA. ATP + L-Lysine + tRNA(Lys) <=> AMP + Diphosphate + L-Lysyl-tRNA (R03658, EC 6.1.1.6). Catalysed by lysyl-tRNA synthetase, class I: UR58_C0001G0411.
  L-Phenylalanine => L-Phenylalanyl-tRNA(Phe). ATP + L-Phenylalanine + tRNA(Phe) <=> AMP + Diphosphate + L-Phenylalanyl-tRNA(Phe) (R03660, EC 6.1.1.20). Catalysed by phenylalanyl-tRNA synthetase alpha chain: pheS (UR58_C0001G0694).
  L-Serine => L-Seryl-tRNA(Ser). ATP + L-Serine + tRNA(Ser) <=> AMP + Diphosphate + L-Seryl-tRNA(Ser) (R03662, EC 6.1.1.11). Catalysed by seryl-tRNA synthetase: serS (UR58_C0001G0476).
  L-Threonine => L-Threonyl-tRNA(Thr). ATP + L-Threonine + tRNA(Thr) <=> AMP + Diphosphate + L-Threonyl-tRNA(Thr) (R03663, EC 6.1.1.3). Catalysed by threonyl-tRNA synthetase: thrS (UR58_C0001G0421).
  L-Tryptophan => L-Tryptophanyl-tRNA(Trp). ATP + L-Tryptophan + tRNA(Trp) <=> AMP + Diphosphate + L-Tryptophanyl-tRNA(Trp) (R03664, EC 6.1.1.2). Catalysed by tryptophanyl-tRNA synthetase: UR58_C0001G0444.
  L-Valine => L-Valyl-tRNA(Val). ATP + L-Valine + tRNA(Val) <=> AMP + Diphosphate + L-Valyl-tRNA(Val) (R03665, EC 6.1.1.9). Catalysed by valyl-tRNA synthetase: valS (UR58_C0001G0673).
  L-Aspartate => L-Aspartyl-tRNA(Asp). tRNA(Asp) + L-Aspartate + ATP <=> L-Aspartyl-tRNA(Asp) + Diphosphate + AMP (R05577, EC 6.1.1.12). Catalysed by aspartyl-tRNA synthetase: aspS (UR58_C0001G0581).
  L-Serine => L-Seryl-tRNA(Sec). ATP + L-Serine + tRNA(Sec) <=> AMP + Diphosphate + L-Seryl-tRNA(Sec) (R08218, EC 6.1.1.11). Catalysed by seryl-tRNA synthetase: serS.
